L-serine biosynthesis in Streptomyces griseofuscus

Class: Amino-acid biosynthesis. Proteins placed by automatic annotation (unreviewed entries).

Sub-pathway: L-serine from 3-phospho-D-glycerate
Step 1 of 3: phosphoglycerate dehydrogenase (EC 1.1.1.95); 2-oxoglutarate reductase (EC 1.1.1.399). Genes: CQW44_37520 (A0A426RVJ4), CQW44_28295 (A0A426S0M7)
  (2R)-3-phosphoglycerate + NAD(+) = 3-phosphooxypyruvate + NADH + H(+) [RHEA:12641]
  (R)-2-hydroxyglutarate + NAD(+) = 2-oxoglutarate + NADH + H(+) [RHEA:49612]
Step 2 of 3: phosphoserine transaminase (EC 2.6.1.52). Genes: serC (CQW44_24835, A0A426S2D8)
  O-phospho-L-serine + 2-oxoglutarate = 3-phosphooxypyruvate + L-glutamate [RHEA:14329]
  4-(phosphooxy)-L-threonine + 2-oxoglutarate = (R)-3-hydroxy-2-oxo-4-phosphooxybutanoate + L-glutamate [RHEA:16573]
Step 3 of 3: phosphoserine phosphatase (EC 3.1.3.3). Genes: serB (CQW44_00085, A0A3R8QL92)
  O-phospho-D-serine + H2O = D-serine + phosphate [RHEA:24873]
  O-phospho-L-serine + H2O = L-serine + phosphate [RHEA:21208]
